Organism: Physcomitrium patens
Source: MapMan bin assignment (PLAZA 5.0)

Beta-1,3-galactosyltransferase (6):
LOC112282351, LOC112283759, LOC112291102, LOC112291751, LOC112294520, Pp3c17_13270

Beta-1,6-galactosyltransferase (2):
- Pp3c14_26500
- Pp3c15_22480

Beta-1,6-glucuronosyltransferase (4):
- LOC112272627 (beta-glucuronosyltransferase GlcAT14B)
- LOC112287792 (beta-glucuronosyltransferase GlcAT14A)
- LOC112291596 (beta-glucuronosyltransferase GlcAT14A)
- LOC112294455 (beta-glucuronosyltransferase GlcAT14B)

Beta-1,3-arabinofuranosyltransferase (2):
LOC112288733, LOC112295534

MapMan bin: Cell wall organisation > hemicellulose > arabinogalactan > biosynthesis
Identifier: 21.2.5.1
Parent bin: Cell wall organisation > hemicellulose > arabinogalactan
Child terms with annotated genes: Cell wall organisation > hemicellulose > arabinogalactan > biosynthesis > beta-1,3-galactosyltransferase (6); Cell wall organisation > hemicellulose > arabinogalactan > biosynthesis > beta-1,6-galactosyltransferase (2); Cell wall organisation > hemicellulose > arabinogalactan > biosynthesis > beta-1,6-glucuronosyltransferase (4); Cell wall organisation > hemicellulose > arabinogalactan > biosynthesis > beta-1,3-arabinofuranosyltransferase (RAY) (2)
